Mesoplasma florum W17
=====================

Carbohydrate-active enzymes of this genome, by CAZy family (locus or protein name [GenBank protein]).
Taxonomy ID: 2151
Lineage: cellular organisms; Bacteria; Bacillati; Mycoplasmatota; Mollicutes; Entomoplasmatales; Entomoplasmataceae; Mesoplasma
Glycoside Hydrolases (GH) in 8 proteins; GlycosylTransferases (GT) in 1 proteins; Carbohydrate Esterases (CE) in 1 proteins

GH1 (5): CG007_00195 [AVN60054.1]; CG007_00075 [AVN60030.1]; CG007_02290 [AVN60434.1]; CG007_00065 [AVN60028.1]; CG007_03305 [AVN60613.1]
GH18 (1): CG007_01825 [AVN60355.1]
GH32 (1): CG007_02790 [AVN60515.1]
GH85 (1): CG007_00030 [AVN60021.1]
GTnc (1): CG007_03055 [AVN60567.1]
CE4 (1): CG007_03005 [AVN60557.1]